Purine metabolism - Staphylococcus roterodami
KEGG pathway srot00230
Organism: Staphylococcus roterodami (Prokaryotes > Bacteria > Bacilli > Staphylococcus)
Genes are placed on KEGG's reference pathway by orthology. The organism may not use every step.
Class: Metabolism > Nucleotide metabolism

[De novo purine biosynthesis, PRPP + glutamine => IMP (module M00048, complete in this genome)]
Step 1: 5-Phospho-alpha-D-ribose 1-diphosphate + L-Glutamine => 5-Phosphoribosylamine. 5-Phosphoribosylamine + Diphosphate + L-Glutamate <=> L-Glutamine + 5-Phospho-alpha-D-ribose 1-diphosphate + H2O (R01072, EC 2.4.2.14). Catalysed by amidophosphoribosyltransferase: purF (ML435_04865).
Step 2: 5-Phosphoribosylamine => 5'-Phosphoribosylglycinamide. ATP + 5-Phosphoribosylamine + Glycine <=> ADP + Orthophosphate + 5'-Phosphoribosylglycinamide (R04144, EC 6.3.4.13). Catalysed by phosphoribosylamine---glycine ligase: purD (ML435_04885).
Step 3: 5'-Phosphoribosylglycinamide => 5'-Phosphoribosyl-N-formylglycinamide. 10-Formyltetrahydrofolate + 5'-Phosphoribosylglycinamide <=> Tetrahydrofolate + 5'-Phosphoribosyl-N-formylglycinamide (R04325, EC 2.1.2.2). Catalysed by phosphoribosylglycinamide formyltransferase 1: purN (ML435_04875).
Step 4: 5'-Phosphoribosyl-N-formylglycinamide => 2-(Formamido)-N1-(5'-phosphoribosyl)acetamidine. ATP + 5'-Phosphoribosyl-N-formylglycinamide + L-Glutamine + H2O <=> ADP + Orthophosphate + 2-(Formamido)-N1-(5'-phosphoribosyl)acetamidine + L-Glutamate (R04463, EC 6.3.5.3). Catalysed by phosphoribosylformylglycinamidine synthase subunit PurS: purS (ML435_04850); phosphoribosylformylglycinamidine synthase subunit PurQ / glutaminase: purQ (ML435_04855); phosphoribosylformylglycinamidine synthase subunit PurL: purL (ML435_04860).
Step 5: 2-(Formamido)-N1-(5'-phosphoribosyl)acetamidine => Aminoimidazole ribotide. ATP + 2-(Formamido)-N1-(5'-phosphoribosyl)acetamidine <=> ADP + Orthophosphate + Aminoimidazole ribotide (R04208, EC 6.3.3.1). Catalysed by phosphoribosylformylglycinamidine cyclo-ligase: purM (ML435_04870).
Step 6: Aminoimidazole ribotide => 5-Carboxyamino-1-(5-phospho-D-ribosyl)imidazole. ATP + Aminoimidazole ribotide + HCO3- <=> ADP + Orthophosphate + 5-Carboxyamino-1-(5-phospho-D-ribosyl)imidazole (R07404, EC 6.3.4.18). Catalysed by 5-(carboxyamino)imidazole ribonucleotide synthase: purK (ML435_04840).
Step 7: 5-Carboxyamino-1-(5-phospho-D-ribosyl)imidazole <=> 1-(5-Phospho-D-ribosyl)-5-amino-4-imidazolecarboxylate (R07405, EC 5.4.99.18). Catalysed by 5-(carboxyamino)imidazole ribonucleotide mutase: purE (ML435_04835).
Step 8: 1-(5-Phospho-D-ribosyl)-5-amino-4-imidazolecarboxylate <=> 1-(5'-Phosphoribosyl)-5-amino-4-(N-succinocarboxamide)-imidazole. ATP + 1-(5-Phospho-D-ribosyl)-5-amino-4-imidazolecarboxylate + L-Aspartate <=> ADP + Orthophosphate + 1-(5'-Phosphoribosyl)-5-amino-4-(N-succinocarboxamide)-imidazole (R04591, EC 6.3.2.6). Catalysed by phosphoribosylaminoimidazole-succinocarboxamide synthase: ML435_04845.
Step 9: 1-(5'-Phosphoribosyl)-5-amino-4-(N-succinocarboxamide)-imidazole <=> 1-(5'-Phosphoribosyl)-5-amino-4-imidazolecarboxamide. 1-(5'-Phosphoribosyl)-5-amino-4-(N-succinocarboxamide)-imidazole <=> Fumarate + 1-(5'-Phosphoribosyl)-5-amino-4-imidazolecarboxamide (R04559, EC 4.3.2.2). Catalysed by adenylosuccinate lyase: purB (ML435_09460).
Step 10: 1-(5'-Phosphoribosyl)-5-amino-4-imidazolecarboxamide => 1-(5'-Phosphoribosyl)-5-formamido-4-imidazolecarboxamide. 10-Formyltetrahydrofolate + 1-(5'-Phosphoribosyl)-5-amino-4-imidazolecarboxamide <=> Tetrahydrofolate + 1-(5'-Phosphoribosyl)-5-formamido-4-imidazolecarboxamide (R04560, EC 2.1.2.3). Catalysed by phosphoribosylaminoimidazolecarboxamide formyltransferase / IMP cyclohydrolase: purH (ML435_04880).
Step 11: 1-(5'-Phosphoribosyl)-5-formamido-4-imidazolecarboxamide <=> IMP. IMP + H2O <=> 1-(5'-Phosphoribosyl)-5-formamido-4-imidazolecarboxamide (R01127, EC 3.5.4.10). Catalysed by phosphoribosylaminoimidazolecarboxamide formyltransferase / IMP cyclohydrolase: purH.

[Guanine ribonucleotide biosynthesis, IMP => GDP,GTP (module M00050, complete in this genome)]
Step 1: IMP => Xanthosine 5'-phosphate. IMP + NAD+ + H2O <=> Xanthosine 5'-phosphate + NADH + H+ (R01130, EC 1.1.1.205). Catalysed by IMP dehydrogenase: guaB (ML435_01720).
Step 2: Xanthosine 5'-phosphate => GMP. ATP + Xanthosine 5'-phosphate + Ammonia <=> AMP + Diphosphate + GMP (R01230, EC 6.3.5.2). Catalysed by GMP synthase (glutamine-hydrolysing): guaA (ML435_01725). Alternatively: ATP + Xanthosine 5'-phosphate + L-Glutamine + H2O <=> AMP + Diphosphate + GMP + L-Glutamate (R01231, EC 6.3.5.2). Catalysed by GMP synthase (glutamine-hydrolysing): guaA.
Step 3: GMP <=> GDP. ATP + GMP <=> ADP + GDP (R00332, EC 2.7.4.8). Catalysed by guanylate kinase: gmk (ML435_05530).
Step 4: GDP <=> GTP. ATP + GDP <=> ADP + GTP (R00330, EC 2.7.4.6). Catalysed by nucleoside-diphosphate kinase: ndk (ML435_06840).

[Adenine ribonucleotide biosynthesis, IMP => ADP,ATP (module M00049, complete in this genome)]
Step 1: IMP => N6-(1,2-Dicarboxyethyl)-AMP. GTP + IMP + L-Aspartate <=> GDP + Orthophosphate + N6-(1,2-Dicarboxyethyl)-AMP (R01135, EC 6.3.4.4). Catalysed by adenylosuccinate synthase: ML435_00085.
Step 2: N6-(1,2-Dicarboxyethyl)-AMP => AMP. N6-(1,2-Dicarboxyethyl)-AMP <=> Fumarate + AMP (R01083, EC 4.3.2.2). Catalysed by adenylosuccinate lyase: purB.
Step 3: AMP <=> ADP. ATP + AMP <=> 2 ADP (R00127, EC 2.7.4.3). Catalysed by adenylate kinase: ML435_10670.
Step 4: ADP <=> ATP. ATP + NDP <=> ADP + Nucleoside triphosphate (R00331, EC 2.7.4.6). Catalysed by nucleoside-diphosphate kinase: ndk.

[Deoxyribonucleotide biosynthesis, ADP/GDP/CDP/UDP => dATP/dGTP/dCTP/dUTP (module M00053, complete in this genome)]
Step 1: ADP => dADP. dADP + Thioredoxin disulfide + H2O <=> Thioredoxin + ADP (R02017, EC 1.17.4.1). Catalysed by ribonucleoside-diphosphate reductase alpha chain: nrdE (ML435_03465); ribonucleoside-diphosphate reductase beta chain: nrdF (ML435_03470).
Step 2: dADP <=> dATP. ATP + dADP <=> ADP + dATP (R01137, EC 2.7.4.6). Catalysed by nucleoside-diphosphate kinase: ndk.
Step 3: New starting compound: GDP => dGDP. dGDP + Thioredoxin disulfide + H2O <=> GDP + Thioredoxin (R02019, EC 1.17.4.1). Catalysed by ribonucleoside-diphosphate reductase alpha chain: nrdE; ribonucleoside-diphosphate reductase beta chain: nrdF.
Step 4: dGDP <=> dGTP. ATP + dGDP <=> ADP + dGTP (R01857, EC 2.7.4.6). Catalysed by nucleoside-diphosphate kinase: ndk.
Step 5: New starting compound: CDP => dCDP. dCDP + Thioredoxin disulfide + H2O <=> Thioredoxin + CDP (R02024, EC 1.17.4.1). Catalysed by ribonucleoside-diphosphate reductase alpha chain: nrdE; ribonucleoside-diphosphate reductase beta chain: nrdF.
Step 6: dCDP => dCTP. ATP + dCDP <=> ADP + dCTP (R02326, EC 2.7.4.6). Catalysed by nucleoside-diphosphate kinase: ndk.
Step 7: New starting compound: UDP => dUDP. dUDP + Thioredoxin disulfide + H2O <=> Thioredoxin + UDP (R02018, EC 1.17.4.1). Catalysed by ribonucleoside-diphosphate reductase alpha chain: nrdE; ribonucleoside-diphosphate reductase beta chain: nrdF.
Step 8: dUDP => dUTP. ATP + dUDP <=> ADP + dUTP (R02331, EC 2.7.4.6). Catalysed by nucleoside-diphosphate kinase: ndk.

[Further reactions]
- Adenosine => Inosine. Adenosine + H2O <=> Inosine + Ammonia (R01560, EC 3.5.4.4). Catalysed by purine-nucleoside/S-methyl-5'-thioadenosine phosphorylase / adenosine deaminase: pgeF (ML435_05425).
- Inosine <=> Hypoxanthine. Inosine + Orthophosphate <=> Hypoxanthine + alpha-D-Ribose 1-phosphate (R01863, EC 2.4.2.1). Catalysed by purine-nucleoside phosphorylase: deoD (ML435_00515), deoD (ML435_10210); purine-nucleoside/S-methyl-5'-thioadenosine phosphorylase / adenosine deaminase: pgeF.
- Guanosine <=> Guanine. Guanosine + Orthophosphate <=> Guanine + alpha-D-Ribose 1-phosphate (R02147, EC 2.4.2.1). Catalysed by purine-nucleoside phosphorylase: deoD; purine-nucleoside/S-methyl-5'-thioadenosine phosphorylase / adenosine deaminase: pgeF.
- D-Ribose 5-phosphate => 5-Phospho-alpha-D-ribose 1-diphosphate. ATP + D-Ribose 5-phosphate <=> AMP + 5-Phospho-alpha-D-ribose 1-diphosphate (R01049, EC 2.7.6.1). Catalysed by ribose-phosphate pyrophosphokinase: ML435_02210.
- 1-(5'-Phosphoribosyl)-5-amino-4-imidazolecarboxamide <=> 5-Amino-4-imidazolecarboxyamide. 1-(5'-Phosphoribosyl)-5-amino-4-imidazolecarboxamide + Diphosphate <=> 5-Amino-4-imidazolecarboxyamide + 5-Phospho-alpha-D-ribose 1-diphosphate (R04378, EC 2.4.2.7). Catalysed by adenine phosphoribosyltransferase: ML435_07675.
- Hypoxanthine => IMP. IMP + Diphosphate <=> Hypoxanthine + 5-Phospho-alpha-D-ribose 1-diphosphate (R01132, EC 2.4.2.8). Catalysed by hypoxanthine phosphoribosyltransferase: hpt (ML435_02260).
- Adenine <=> Deoxyadenosine. Deoxyadenosine + Orthophosphate <=> Adenine + 2-Deoxy-D-ribose 1-phosphate (R02557, EC 2.4.2.1). Catalysed by purine-nucleoside phosphorylase: deoD.
- Deoxyadenosine => dAMP. ATP + Deoxyadenosine <=> ADP + dAMP (R02089, EC 2.7.1.76). Catalysed by deoxyadenosine/deoxycytidine kinase: ML435_02575.
- dAMP <=> dADP. ATP + dAMP <=> ADP + dADP (R01547, EC 2.7.4.3). Catalysed by adenylate kinase: ML435_10670.
- Deoxyinosine <=> Hypoxanthine. Deoxyinosine + Orthophosphate <=> Hypoxanthine + 2-Deoxy-D-ribose 1-phosphate (R02748, EC 2.4.2.1). Catalysed by purine-nucleoside phosphorylase: deoD.
- AMP <=> Adenine. AMP + Diphosphate <=> Adenine + 5-Phospho-alpha-D-ribose 1-diphosphate (R00190, EC 2.4.2.7). Catalysed by adenine phosphoribosyltransferase: ML435_07675.
- Adenosine <=> Adenine. Adenosine + Orthophosphate <=> Adenine + alpha-D-Ribose 1-phosphate (R01561, EC 2.4.2.1). Catalysed by purine-nucleoside phosphorylase: deoD; purine-nucleoside/S-methyl-5'-thioadenosine phosphorylase / adenosine deaminase: pgeF.
- Xanthine => Xanthosine 5'-phosphate. Xanthosine 5'-phosphate + Diphosphate <=> Xanthine + 5-Phospho-alpha-D-ribose 1-diphosphate (R02142, EC 2.4.2.22, 2.4.2.8). Catalysed by hypoxanthine phosphoribosyltransferase: hpt; xanthine phosphoribosyltransferase: xpt (ML435_01710).
- Xanthosine <=> Xanthine. Xanthosine + Orthophosphate <=> Xanthine + alpha-D-Ribose 1-phosphate (R02297, EC 2.4.2.1). Catalysed by purine-nucleoside phosphorylase: deoD.
- Urea => HCO3- + Ammonia. Urea + 2 H2O <=> HCO3- + 2 Ammonia (R13420, EC 3.5.1.5). Catalysed by urease subunit alpha: ureC (ML435_10970); urease subunit beta: ML435_10965; urease subunit gamma: ML435_10960.
- Carbamoyl phosphate => HCO3- + Ammonia. ATP + Ammonia + HCO3- <=> ADP + Carbamoyl phosphate + H2O (R00150, EC 2.7.2.2). Catalysed by carbamate kinase: arcC (ML435_12710).
- ATP => dATP. ATP + Formate <=> dATP + CO2 + H2O (R11634, EC 1.1.98.6). Catalysed by ribonucleoside-triphosphate reductase (formate): nrdD (ML435_12630).
- GMP => IMP. IMP + Ammonia + NADP+ <=> GMP + NADPH + H+ (R01134, EC 1.7.1.7). Catalysed by GMP reductase: guaC (ML435_06195).
- Guanine => GMP. GMP + Diphosphate <=> Guanine + 5-Phospho-alpha-D-ribose 1-diphosphate (R01229, EC 2.4.2.22, 2.4.2.8). Catalysed by hypoxanthine phosphoribosyltransferase: hpt; xanthine phosphoribosyltransferase: xpt.
- dGTP => dGMP. dGTP + H2O <=> dGMP + Diphosphate (R01855, EC 3.6.1.-). Catalysed by XTP/dITP diphosphohydrolase: ML435_05260.
- Deoxyguanosine <=> dGMP. ATP + Deoxyguanosine <=> ADP + dGMP (R01967, EC 2.7.1.113). Catalysed by deoxyguanosine kinase: ML435_02580.
- dGMP <=> dGDP. ATP + dGMP <=> ADP + dGDP (R02090, EC 2.7.4.8). Catalysed by guanylate kinase: gmk.
- N6-Succino-2-amino-2'-deoxyadenylate => dZMP. N6-Succino-2-amino-2'-deoxyadenylate <=> dZMP + Fumarate (R12851, EC 4.3.2.2). Catalysed by adenylosuccinate lyase: purB.
- dZMP => dZDP. dZMP + ATP <=> dZDP + ADP (R12852, EC 2.7.4.8). Catalysed by guanylate kinase: gmk.
- dZDP => dZTP. dZDP + ATP <=> dZTP + ADP (R12853, EC 2.7.4.6). Catalysed by nucleoside-diphosphate kinase: ndk.
- Deoxyguanosine <=> Guanine. Deoxyguanosine + Orthophosphate <=> Guanine + 2-Deoxy-D-ribose 1-phosphate (R01969, EC 2.4.2.1). Catalysed by purine-nucleoside phosphorylase: deoD.
- GTP => Guanosine 3'-diphosphate 5'-triphosphate. ATP + GTP <=> AMP + Guanosine 3'-diphosphate 5'-triphosphate (R00429, EC 2.7.6.5). Catalysed by GTP diphosphokinase / guanosine-3',5'-bis(diphosphate) 3'-diphosphatase: ML435_07665; GTP pyrophosphokinase: ML435_04535, ML435_12035.
- Guanosine 3',5'-bis(diphosphate) <=> GDP. Guanosine 3',5'-bis(diphosphate) + H2O <=> GDP + Diphosphate (R00336, EC 3.1.7.2). Catalysed by GTP diphosphokinase / guanosine-3',5'-bis(diphosphate) 3'-diphosphatase: ML435_07665.
- GTP => dGTP. GTP + Formate <=> dGTP + CO2 + H2O (R11633, EC 1.1.98.6). Catalysed by ribonucleoside-triphosphate reductase (formate): nrdD.
- IDP <=> ITP. ATP + IDP <=> ADP + ITP (R00722, EC 2.7.4.6). Catalysed by nucleoside-diphosphate kinase: ndk.
- ITP => IMP. ITP + H2O <=> IMP + Diphosphate (R00720, EC 3.6.1.66). Catalysed by XTP/dITP diphosphohydrolase: ML435_05260.
- ADP-ribose => D-Ribose 5-phosphate. ADP-ribose + H2O <=> AMP + D-Ribose 5-phosphate (R01054, EC 3.6.1.13, 3.6.1.-). Catalysed by ADP-ribose diphosphatase: ML435_06985.
- alpha-D-Ribose 1-phosphate <=> D-Ribose 5-phosphate (R01057, EC 5.4.2.2, 5.4.2.7). Catalysed by phosphoglucomutase: ML435_11955; phosphopentomutase: deoB (ML435_00530).
- XTP => Xanthosine 5'-phosphate. XTP + H2O <=> Xanthosine 5'-phosphate + Diphosphate (R02720, EC 3.6.1.66). Catalysed by XTP/dITP diphosphohydrolase: ML435_05260.
- dIDP <=> dITP. ATP + dIDP <=> ADP + dITP (R03530, EC 2.7.4.6). Catalysed by nucleoside-diphosphate kinase: ndk.
- dITP => 2'-Deoxyinosine 5'-phosphate. dITP + H2O <=> 2'-Deoxyinosine 5'-phosphate + Diphosphate (R03531, EC 3.6.1.66). Catalysed by XTP/dITP diphosphohydrolase: ML435_05260.
- 2',3'-Cyclic AMP => 3'-AMP. 2',3'-Cyclic AMP + H2O <=> 3'-AMP (R03537, EC 3.1.4.16). Catalysed by 2',3'-cyclic-nucleotide 2'-phosphodiesterase / 3'-nucleotidase: ML435_00560; 2',3'-cyclic-nucleotide 2'-phosphodiesterase: ML435_05930.
- 3'-AMP => Adenosine. 3'-AMP + H2O <=> Adenosine + Orthophosphate (R01562, EC 3.1.3.6). Catalysed by 2',3'-cyclic-nucleotide 2'-phosphodiesterase / 3'-nucleotidase: ML435_00560.
- 2',3'-Cyclic GMP => Guanosine 3'-phosphate. 2',3'-Cyclic GMP + H2O <=> Guanosine 3'-phosphate (R05135, EC 3.1.4.16). Catalysed by 2',3'-cyclic-nucleotide 2'-phosphodiesterase / 3'-nucleotidase: ML435_00560; 2',3'-cyclic-nucleotide 2'-phosphodiesterase: ML435_05930.
- Guanosine 3'-phosphate => Guanosine. Guanosine 3'-phosphate + H2O <=> Guanosine + Orthophosphate (R02148, EC 3.1.3.6). Catalysed by 2',3'-cyclic-nucleotide 2'-phosphodiesterase / 3'-nucleotidase: ML435_00560.

[Compounds on the reference map, across all species]
ATP; ADP; CO2; Ammonia; AMP; GDP; Glycine; DNA; GTP; RNA; Glyoxylate; 3'-Phosphoadenylyl sulfate; Adenosine 3',5'-bisphosphate; Sulfate; L-Glutamine; ITP; Urea; IDP; D-Ribose 5-phosphate; 5-Phospho-alpha-D-ribose 1-diphosphate; IMP; dATP; GMP; Adenine; Carbamoyl phosphate; dADP; Oxalate; Adenosine; Adenylyl sulfate; Guanine; Hypoxanthine; dGTP; HCO3-; Inosine; ADP-ribose; Deoxyguanosine; dAMP; dGDP; dGMP; Urate; Xanthine; Guanosine; Allantoate; Deoxyadenosine; 3',5'-Cyclic AMP; (S)-Ureidoglycolate; alpha-D-Ribose 1-phosphate; Xanthosine 5'-phosphate; XTP; Oxalureate; 3',5'-Cyclic GMP; Guanosine 3',5'-bis(diphosphate); P1,P4-Bis(5'-adenosyl)tetraphosphate; P1,P4-Bis(5'-guanosyl) tetraphosphate; dIDP; dITP; 3'-AMP; Oxamate; Xanthosine; (S)-Ureidoglycine; (R)(-)-Allantoin; (S)-Allantoin; 2',3'-Cyclic AMP; N-Formiminoglycine; 5-Phosphoribosylamine; Aminoimidazole ribotide; Adenosine tetraphosphate; Inosine 5'-tetraphosphate; N6-(1,2-Dicarboxyethyl)-AMP; 5'-Phosphoribosylglycinamide; 5-Amino-4-imidazolecarboxyamide; 5'-Phosphoribosyl-N-formylglycinamide; P1,P4-Bis(5'-xanthosyl) tetraphosphate; Guanosine 3'-diphosphate 5'-triphosphate; 2-(Formamido)-N1-(5'-phosphoribosyl)acetamidine; 1-(5'-Phosphoribosyl)-5-amino-4-imidazolecarboxamide; 1-(5'-Phosphoribosyl)-5-formamido-4-imidazolecarboxamide; 1-(5-Phospho-D-ribosyl)-5-amino-4-imidazolecarboxylate; 1-(5'-Phosphoribosyl)-5-amino-4-(N-succinocarboxamide)-imidazole; 5-Aminoimidazole; Deoxyinosine; Urate-3-ribonucleoside; 5-Ureido-4-imidazole carboxylate; 5-Amino-4-imidazole carboxylate; Acetyl adenylate; Guanosine 3'-phosphate; 2',3'-Cyclic GMP; Imidazolone; 2'-Deoxyinosine 5'-phosphate; P1,P3-Bis(5'-adenosyl) triphosphate; 5'-Benzoylphosphoadenosine; 5'-Butyrylphosphoinosine; 5-Hydroxyisourate; 5-Hydroxy-2-oxo-4-ureido-2,5-dihydro-1H-imidazole-5-carboxylate; 5-Carboxyamino-1-(5-phospho-D-ribosyl)imidazole; N6-Succino-2-amino-2'-deoxyadenylate; dZMP; dZDP; dZTP; 8-Hydroxyadenine; 2,8-Dihydroxyadenine

[Modules complete in this genome]
- De novo purine biosynthesis, PRPP + glutamine => IMP (M00048)
- Adenine ribonucleotide biosynthesis, IMP => ADP,ATP (M00049)
- Guanine ribonucleotide biosynthesis, IMP => GDP,GTP (M00050)
- Deoxyribonucleotide biosynthesis, ADP/GDP/CDP/UDP => dATP/dGTP/dCTP/dUTP (M00053)
- PRPP biosynthesis, ribose-5P => PRPP (M00005)

[Related pathways]
- Pentose phosphate pathway; Arginine biosynthesis; Alanine, aspartate and glutamate metabolism; Glycine, serine and threonine metabolism; Histidine metabolism; Glyoxylate and dicarboxylate metabolism; Thiamine metabolism; Riboflavin metabolism; Folate biosynthesis
